Lipoprotein biosynthesis (signal peptide cleavage) in Bradyrhizobium valentinum

Class: Protein modification. Proteins placed by automatic annotation (unreviewed entries).

Other members. Genes: lspA (CP49_26460, A0A0R3LXL8)
